Fructose and mannose metabolism in unclassified Acholeplasmatales (metagenomic species pangenome msp_1661)
Subsystem of Gut microbiome atlas model msp_1661, a genome-scale metabolic model of unclassified Acholeplasmatales (metagenomic species pangenome msp_1661). It holds 4 reactions.
The model file names no subsystems; reactions are grouped by the subsystem or pathway that their identifiers have in BiGG, VMH, KEGG or MetaCyc, so a group may be only a fragment of its pathway.

- ATP + D-Mannose => ADP + D-mannose-6-phosphate in the cytosol. ATP:D-glucose 6-phosphotransferase (EC 2.7.1.1, 2.7.1.7), no gene assigned.
- D-fructose-1-phosphate => Glycerone-phosphate + D-Glyceraldehyde in the cytosol. D-Fructose 1-phosphate D-glyceraldehyde-3-phosphate-lyase (EC 4.1.2.13), no gene assigned.
- NADPH + H+ + L-Sorbose 1P => NADP + Sorbitol 6-phosphate in the cytosol. rxn02313 (EC 1.1.1.-), no gene assigned.
- H+ + D-Mannose + Protein N-pros-phosphohistidine => D-mannose-6-phosphate + Protein histidine in the cytosol. Protein-N(pai)-phosphohistidine:sugar N(pai)-phosphotransferase (EC 2.7.1.69), no gene assigned.